Organism: Litorilituus lipolyticus. Proteins placed by automatic annotation (unreviewed entries).

Sub-pathway: L-histidine from 5-phospho-alpha-D-ribose 1-diphosphate
Step 1 of 9: ATP phosphoribosyltransferase (EC 2.4.2.17). Genes: hisG (EPA86_01435, A0A502L5H2)
  1-(5-phospho-beta-D-ribosyl)-ATP + diphosphate = 5-phospho-alpha-D-ribose 1-diphosphate + ATP [RHEA:18473]
Step 3 of 9: phosphoribosyl-AMP cyclohydrolase (EC 3.5.4.19); phosphoribosyl-ATP diphosphatase (EC 3.6.1.31). Genes: hisI (EPA86_01470, A0A502LAB5)
  1-(5-phospho-beta-D-ribosyl)-5'-AMP + H2O = 1-(5-phospho-beta-D-ribosyl)-5-[(5-phospho-beta-D-ribosylamino)methylideneamino]imidazole-4-carboxamide [RHEA:20049]
  1-(5-phospho-beta-D-ribosyl)-ATP + H2O = 1-(5-phospho-beta-D-ribosyl)-5'-AMP + diphosphate + H(+) [RHEA:22828]
Step 4 of 9: 1-(5-phosphoribosyl)-5-[(5-phosphoribosylamino)methylideneamino]imidazole-4-carboxamide isomerase (EC 5.3.1.16). Genes: hisA (EPA86_01460, A0A502L9N2)
  1-(5-phospho-beta-D-ribosyl)-5-[(5-phospho-beta-D-ribosylamino)methylideneamino]imidazole-4-carboxamide = 5-[(5-phospho-1-deoxy-D-ribulos-1-ylimino)methylamino]-1-(5-phospho-beta-D-ribosyl)imidazole-4-carboxamide [RHEA:15469]
Step 5 of 9: imidazole glycerol-phosphate synthase (EC 4.3.2.10). Genes: hisF (EPA86_01465, A0A502L533)
  5-[(5-phospho-1-deoxy-D-ribulos-1-ylimino)methylamino]-1-(5-phospho-beta-D-ribosyl)imidazole-4-carboxamide + L-glutamine = D-erythro-1-(imidazol-4-yl)glycerol 3-phosphate + 5-amino-1-(5-phospho-beta-D-ribosyl)imidazole-4-carboxamide + L-glutamate + H(+) [RHEA:24793]
Step 5 of 9: imidazole glycerol-phosphate synthase (EC 4.3.2.10); glutaminase (EC 3.5.1.2). Genes: hisH (EPA86_01455, A0A502L4Y6)
  5-[(5-phospho-1-deoxy-D-ribulos-1-ylimino)methylamino]-1-(5-phospho-beta-D-ribosyl)imidazole-4-carboxamide + L-glutamine = D-erythro-1-(imidazol-4-yl)glycerol 3-phosphate + 5-amino-1-(5-phospho-beta-D-ribosyl)imidazole-4-carboxamide + L-glutamate + H(+) [RHEA:24793]
  L-glutamine + H2O = L-glutamate + NH4(+) [RHEA:15889]
Step 6 of 9: imidazoleglycerol-phosphate dehydratase (EC 4.2.1.19); histidinol-phosphatase (EC 3.1.3.15). Genes: hisB (EPA86_01450, A0A502L7R6)
  D-erythro-1-(imidazol-4-yl)glycerol 3-phosphate = 3-(imidazol-4-yl)-2-oxopropyl phosphate + H2O [RHEA:11040]
  L-histidinol phosphate + H2O = L-histidinol + phosphate [RHEA:14465]
Step 7 of 9: histidinol-phosphate transaminase (EC 2.6.1.9). Genes: hisC (EPA86_01445, A0A502L4Y7)
  L-histidinol phosphate + 2-oxoglutarate = 3-(imidazol-4-yl)-2-oxopropyl phosphate + L-glutamate [RHEA:23744]
Step 9 of 9: histidinol dehydrogenase (EC 1.1.1.23). Genes: hisD (EPA86_01440, A0A502LGF0)
  L-histidinol + 2 NAD(+) + H2O = L-histidine + 2 NADH + 3 H(+) [RHEA:20641]

Pathway: L-histidine biosynthesis (amino-acid biosynthesis) in Litorilituus lipolyticus.
